Polypeptide chain elongation in Columba livia

Class: Protein biosynthesis. Proteins placed by automatic annotation (unreviewed entries).

Member: protein-synthesizing GTPase (EC 3.6.5.3). Genes: GFM1 (A306_00009424, A0A2I0M1I9)
  GTP + H2O = GDP + phosphate + H(+) [RHEA:19669]
